One subsystem of EMBL GEMs Erwinia mallotivora BT MARDI, a genome-scale metabolic model of Erwinia mallotivora BT MARDI: 3 reactions and 3 genes.
The model file names no subsystems; reactions are grouped by the subsystem or pathway that their identifiers have in BiGG, VMH, KEGG or MetaCyc, so a group may be only a fragment of its pathway.

1. DCMP deaminase, EC 3.5.4.12
   DCMP + H+ + H2O ⇌ DUMP + Ammonium  (cytosol)
   Genes: WP_084276204.1

2. ITP:cytidine 5'-phosphotransferase, EC 2.7.1.48
   Cytidine + ITP → CMP + H+ + IDP  (cytosol)
   Genes: WP_034932934.1

3. Uridine kinase (ITP:Uridine), EC 2.7.1.48
   ITP + Uridine → H+ + IDP + UMP  (cytosol)
   Genes: WP_034932934.1 or OCH36_RS17215

Genes: WP_084276204.1, WP_034932934.1, OCH36_RS17215

Subsystem: Pyrimidine metabolism